One subsystem of EMBL GEMs Mesoplasma photuris ATCC 49581, a genome-scale metabolic model of Mesoplasma photuris ATCC 49581: 9 reactions.
The model file names no subsystems; reactions are grouped by the subsystem or pathway that their identifiers have in BiGG, VMH, KEGG or MetaCyc, so a group may be only a fragment of its pathway.

1. FASm220
   3 H+ + (S)-Methylmalonyl-CoA + 2 NADPH + Arachidic acid => CO2 + CoA + H2O + 2 NADP+ + Methyl behenic acid  (cytosol)

2. FASm240
   3 H+ + (S)-Methylmalonyl-CoA + 2 NADPH + Methyl behenic acid => CO2 + CoA + H2O + 2 NADP+ + Dimethyl lignoceric acid  (cytosol)

3. FASm260
   3 H+ + (S)-Methylmalonyl-CoA + 2 NADPH + Dimethyl lignoceric acid => CO2 + CoA + H2O + 2 NADP+ + Tri-methyl hexacosanoate  (cytosol)

4. FASm280
   3 H+ + (S)-Methylmalonyl-CoA + 2 NADPH + Tri-methyl hexacosanoate => CO2 + CoA + H2O + 2 NADP+ + Tetra-methyl octacosanoate  (cytosol)

5. PDIMAS
   2 H+ + 2 Tetra-methyl octacosanoate + Phthiocerol A => 2 H2O + Phthiocerol dimycocerosate A (Mtb)  (cytosol)

6. PREPTHS
   14 H+ + 2 Malonyl-CoA + 2 (S)-Methylmalonyl-CoA + 10 NADPH + Eicosanoyl-ACP (n-C20:0) => 2 CO2 + 4 CoA + 5 H2O + 10 NADP+ + Phthiocerol precursor bound ACP  (cytosol)

7. PREPHACPH
   H2O + Phthiocerol precursor bound ACP => Acyl carrier protein + H+ + Phthiocerol precursor  (cytosol)

8. PHTHDLS
   H+ + Phthiocerol precursor => CO2 + Phthiodolone  (cytosol)

9. PHTHS
   S-Adenosyl-L-methionine + NADPH + Phthiodolone => S-Adenosyl-L-homocysteine + NADP+ + Phthiocerol A  (cytosol)

Subsystem: Membrane Metabolism